Organism: Xanthobacter dioxanivorans YN2, genome GCF_016807805.1 (Alphaproteobacteria); 1 of 7 orthologous groups of one pathway present.

- NqrF, Na+-transporting NADH:ubiquinone oxidoreductase, subunit NqrF (COG2871; EC 7.2.1.1): EZH22_RS23325 (WP_203192783.1, 319 aa)
Not found in this genome: NqrA (COG1726), NqrB (COG1805), NqrC (COG2869), NqrD (COG1347), NqrE (COG2209), NqrM (COG2991)

Pathway or system: Na+-translocating NADH dehydrogenase.
